Organism: Aquilegia oxysepala
Source: MapMan bin assignment (PLAZA 5.0)

Subgroup 1 (7):
Aqoxy2G00188, Aqoxy4G00258, Aqoxy5G00163, Aqoxy5G00919, Aqoxy5G02056, Aqoxy7G02116, Aqoxy7G02379

Class-A endo-1,4-beta-glucanase (3):
Aqoxy2G04180, Aqoxy6G00005, Aqoxy6G00389

MapMan bin: Cell wall organisation > cellulose > cellulose synthase complex (CSC) > CSC components
Identifier: 21.1.1.1
Parent bin: Cell wall organisation > cellulose > cellulose synthase complex (CSC)
Child terms with annotated genes: Cell wall organisation > cellulose > cellulose synthase complex (CSC) > CSC components > cellulose synthase (CesA) (7); Cell wall organisation > cellulose > cellulose synthase complex (CSC) > CSC components > class-A endo-1,4-beta-glucanase (KOR) (3)
